Organism: Lonicera japonica
Source: MapMan bin assignment (PLAZA 5.0)

Genes assigned to this bin (1):
- Lj5C267T12

MapMan bin: Nucleotide metabolism > purines > ribonucleotide (RN) anabolism > glycinamide RN synthetase (GARS)
Identifier: 6.1.1.2
Parent bin: Nucleotide metabolism > purines > ribonucleotide (RN) anabolism
